Murein Biosynthesis in Hydrocarboniphaga daqingensis CGMCC 1 7049
Subsystem of EMBL GEMs Hydrocarboniphaga daqingensis CGMCC 1 7049, a genome-scale metabolic model of Hydrocarboniphaga daqingensis CGMCC 1 7049. It holds 11 reactions and 9 genes.
The model file names no subsystems; reactions are grouped by the subsystem or pathway that their identifiers have in BiGG, VMH, KEGG or MetaCyc, so a group may be only a fragment of its pathway.

1. Murein D,D-carboxypeptidase (murein5p3p) (periplasm), EC 3.4.16.4
   H2O + Two linked disacharide pentapeptide and tripeptide murein units (uncrosslinked, middle of chain) -> D-Alanine + Two linked disacharide tetrapeptide and tripeptide murein units (uncrosslinked, middle of chain)  (periplasm)
   Genes: WP_084083059.1 or WP_084083120.1

2. Murein polymerizing transglycosylase
   2 Undecaprenyl-diphospho-N-acetylmuramoyl-(N-acetylglucosamine)-L-ala-D-glu-meso-2,6-diaminopimeloyl-D-ala-D-ala [cytosol] -> 2 H+ [cytosol] + 2 Undecaprenyl diphosphate [cytosol] + Two linked disacharide pentapeptide murein units (uncrosslinked, middle of chain) [periplasm]
   Genes: WP_072898926.1 or WP_084083130.1 or WP_084083157.1 or WP_084083196.1 or (WP_072896281.1 and WP_072898926.1) or (WP_072896281.1 and WP_084083130.1) or (WP_072896281.1 and WP_084083196.1)

3. Murein crosslinking transpeptidase 1A:(A2pm->D-ala) (periplasm)
   Two linked disacharide pentapeptide murein units (uncrosslinked, middle of chain) -> D-Alanine + Two disacharide linked murein units, pentapeptide crosslinked tetrapeptide (A2pm->D-ala) (middle of chain)  (periplasm)
   Genes: WP_072892900.1 or WP_084083130.1 or WP_084083196.1 or WP_084083462.1

4. Murein D,D-carboxypeptidase (murein5px4p) (periplasm), EC 3.4.16.4
   H2O + Two disacharide linked murein units, pentapeptide crosslinked tetrapeptide (A2pm->D-ala) (middle of chain) -> D-Alanine + Two disacharide linked murein units, tetrapeptide corsslinked tetrapeptide (A2pm->D-ala) (middle of chain)  (periplasm)
   Genes: WP_084083059.1 or WP_084083120.1

5. Murein crosslinking transpeptidase 1B:(A2pm->A2pm) (periplasm)
   Two linked disacharide pentapeptide murein units (uncrosslinked, middle of chain) -> D-Alanyl-D-alanine + Two disacharide linked murein units, pentapeptide corsslinked tripeptide (A2pm->A2pm) (middle of chain)  (periplasm)
   Genes: WP_084083130.1 or WP_084083196.1

6. Murein L,D-carboxypeptidase (murein5px3p) (periplasm), EC 3.4.17.13
   H2O + Two disacharide linked murein units, pentapeptide corsslinked tripeptide (A2pm->A2pm) (middle of chain) -> D-Alanyl-D-alanine + Two disacharide linked murein units, tripeptide crosslinked tripeptide (A2pm->A2pm) (middle of chain)  (periplasm)

7. Murein D,D-carboxypeptidase (murein5p5p) (periplasm), EC 3.4.16.4
   H2O + Two linked disacharide pentapeptide murein units (uncrosslinked, middle of chain) -> D-Alanine + Two linked disacharide pentapeptide and tetrapeptide murein units (uncrosslinked, middle of chain)  (periplasm)
   Genes: WP_084083059.1 or WP_084083120.1

8. Murein D,D-carboxypeptidase (murein5p4p) (periplasm), EC 3.4.16.4
   H2O + Two linked disacharide pentapeptide and tetrapeptide murein units (uncrosslinked, middle of chain) -> D-Alanine + Two linked disacharide tetrapeptide murein units (uncrosslinked, middle of chain)  (periplasm)
   Genes: WP_084083059.1 or WP_084083120.1

9. Murein polymerizing transglycosylase 2 (three linked units)
   Undecaprenyl-diphospho-N-acetylmuramoyl-(N-acetylglucosamine)-L-ala-D-glu-meso-2,6-diaminopimeloyl-D-ala-D-ala [cytosol] + Two linked disacharide pentapeptide murein units (uncrosslinked, middle of chain) [periplasm] -> H+ [cytosol] + Undecaprenyl diphosphate [cytosol] + Three linked disacharide pentapeptide murein units (uncrosslinked, middle of chain) [periplasm]
   Genes: WP_072898926.1 or WP_084083130.1 or WP_084083157.1 or WP_084083196.1 or (WP_072896281.1 and WP_072898926.1) or (WP_072896281.1 and WP_084083130.1) or (WP_072896281.1 and WP_084083196.1)

10. Murein crosslinking transpeptidase 1A:(A2pm->D-ala) (periplasm)
   Three linked disacharide pentapeptide murein units (uncrosslinked, middle of chain) -> 2 D-Alanine + Three disacharide linked murein units (pentapeptide crosslinked tetrapeptide (A2pm->D-ala) tetrapeptide corsslinked tetrapeptide (A2pm->D-ala)) (middle of chain)  (periplasm)
   Genes: WP_072892900.1 or WP_084083130.1 or WP_084083196.1 or WP_084083462.1

11. Murein D,D-carboxypeptidase (murein5px4px4p) (periplasm), EC 3.4.16.4
   H2O + Three disacharide linked murein units (pentapeptide crosslinked tetrapeptide (A2pm->D-ala) tetrapeptide corsslinked tetrapeptide (A2pm->D-ala)) (middle of chain) -> D-Alanine + Three disacharide linked murein units (tetrapeptide crosslinked tetrapeptide (A2pm->D-ala) & tetrapeptide corsslinked tetrapeptide (A2pm->D-ala)) (middle of chain)  (periplasm)
   Genes: WP_084083059.1 or WP_084083120.1